A KEGG organism pathway
Organism: Marinitoga piezophila (Prokaryotes > Bacteria > Thermotogota > Marinitoga)
Derived from the reference map by orthology, which does not show that the pathway is active here.

## Reactions
  Carbamoyl phosphate => Carbamate. ATP + Carbamate <=> ADP + Carbamoyl phosphate (R01395, EC 2.7.2.2). Catalysed by carbamate kinase: Marpi_0678.
  Ammonia => L-Glutamine. ATP + L-Glutamate + Ammonia <=> ADP + Orthophosphate + L-Glutamine (R00253, EC 6.3.1.2). Catalysed by glutamine synthetase: Marpi_1879, Marpi_1758.
  L-Glutamate <=> Ammonia. L-Glutamate + NAD+ + H2O <=> 2-Oxoglutarate + Ammonia + NADH + H+ (R00243, EC 1.4.1.3). Catalysed by glutamate dehydrogenase (NAD(P)+): Marpi_1350.
  L-Glutamate <=> Ammonia. L-Glutamate + NADP+ + H2O <=> 2-Oxoglutarate + Ammonia + NADPH + H+ (R00248, EC 1.4.1.13, 1.4.1.3). Catalysed by glutamate dehydrogenase (NAD(P)+): Marpi_1350; glutamate synthase (NADPH) small chain: Marpi_0625.
  L-Glutamine => L-Glutamate. 2 L-Glutamate + NADP+ <=> L-Glutamine + 2-Oxoglutarate + NADPH + H+ (R00114, EC 1.4.1.13). Catalysed by glutamate synthase (NADPH) small chain: Marpi_0625.
  Hydroxylamine => Ammonia. Ammonia + NAD+ + H2O <=> Hydroxylamine + NADH + H+ (R00143, EC 1.7.99.1). Catalysed by hydroxylamine reductase: Marpi_2078.
  2-Nitropropane => Nitrite. Ethylnitronate + Oxygen + Reduced FMN <=> Acetaldehyde + Nitrite + FMN + H2O (R00025, EC 1.13.12.16). Catalysed by nitronate monooxygenase: Marpi_0752.

Name of this pathway: Nitrogen metabolism - Marinitoga piezophila
KEGG pathway mpz00910
Class: Metabolism > Energy metabolism

The biological process of the nitrogen cycle is a complex interplay among different microorganisms catalyzing different reactions, where nitrogen is found in various oxidation states ranging from +5 in nitrate to -3 in ammonia. The core nitrogen cycle involves four reduction pathways and two oxidation pathways. Nitrogen fixation is the process of reducing atmospheric molecular nitrogen to ammonia, a biologically useful reduced form incorporated into amino acids and other vital compounds. The ability of fixing atmospheric nitrogen by the nitrogenase enzyme complex is present in restricted prokaryotes (diazotrophs). The other reduction pathways are assimilatory nitrate reduction and dissimilatory nitrate reduction both for conversion to ammonia, and denitrification. Denitrification is a respiration in which nitrate or nitrite is reduced as a terminal electron acceptor under low oxygen or anoxic conditions, producing gaseous nitrogen compounds (N2, NO and N2O) to the atmosphere. The two oxidation pathways are nitrification and anaerobic ammonium oxidation (anammox). Nitrification is the oxidation of ammonia (NH3) with oxygen into nitrite followed by the oxidation of nitrite into nitrate. The first step is performed by ammonia-oxidizing microorganisms (e.g., Nitrosomonas and Nitrosococcus) and the second step by nitrite-oxidizing microorganisms (e.g., Nitrobacter). Anammox is a biochemical process of oxidizing ammonium (NH4+) into dinitrogen gas (N2) using nitrite as an electron acceptor. It occurs in the anammoxosome, a membrane bound compartment inside the cytoplasm, of anammox bacteria (e.g., Planctomycetes).
